Gut microbiome atlas model msp_1399, a genome-scale metabolic model of unclassified Clostridiales 6 (metagenomic species pangenome msp_1399): subsystems with one or two reactions
The model file names no subsystems; reactions are grouped by the subsystem or pathway that their identifiers have in BiGG, VMH, KEGG or MetaCyc, so a group may be only a fragment of its pathway.

- ATP + D-Glucose => ADP + D-glucose-6-phosphate in the cytosol. ATP:D-glucose 6-phosphotransferase (EC 2.7.1.1, 2.7.1.2), no gene assigned.
- H2O + Inositol 3-phosphate => Phosphate + H+ + L-Inositol in the cytosol. 1D-myo-Inositol 3-phosphate phosphahydrolase (EC 3.1.3.25), no gene assigned.
Subsystem: Streptomycin biosynthesis

- Acetyl-CoA + Oxaloacetate => (3S)-Citryl-CoA in the cytosol. (3S)-Citryl-CoA oxaloacetate-lyase (EC 4.1.3.34), no gene assigned.
Subsystem: Carbon fixation pathways in prokaryotes

- HMG-CoA <=> Acetyl-CoA + Acetoacetate in the cytosol. (S)-3-Hydroxy-3-methylglutaryl-CoA acetoacetate-lyase (EC 4.1.3.4), no gene assigned.
- Succinyl-CoA + Acetoacetate <=> Succinate + Acetoacetyl-CoA in the cytosol. Succinyl-CoA:3-oxo-acid CoA-transferase (EC 2.8.3.5), no gene assigned.
Subsystem: Synthesis and degradation of ketone bodies

- H2O + O2 + Sulfite => H2O2 + Sulfate + H+ in the cytosol. Sulfite:oxygen oxidoreductase (EC 1.8.3.1), no gene assigned.
Subsystem: Sulfur metabolism

- H2O + NAD + 3-Aminopropanal => NADH + 2 H+ + beta-Alanine in the cytosol. beta-Aminopropion aldehyde:NAD+ oxidoreductase (EC 1.2.1.3), no gene assigned.
Subsystem: beta-Alanine metabolism

- ATP + CoA + H+ + Propionate => PPi + AMP + Propionyl-CoA in the cytosol. Propanoate:CoA ligase (AMP-forming) (EC 6.2.1.17, 6.2.1.1), no gene assigned.
Subsystem: beta-alanine biosynthesis II

- 2-Oxoglutarate + D-Alanine <=> Pyruvate + D-Glutamate in the cytosol. D-Alanine:2-oxoglutarate aminotransferase (EC 2.6.1.21), no gene assigned.
- ATP + 2 D-Alanine => ADP + Phosphate + H+ + Ala-Ala in the cytosol. D-AlanineD-Alanine ligase (ADP-forming) (EC 6.3.2.4), no gene assigned.
Subsystem: D-Alanine metabolism

- CoA + 3-Oxohexanoyl-CoA => Acetyl-CoA + Butyryl-CoA in the cytosol. Acetyl-CoA:acetyl-CoA C-acetyltransferase (EC 2.3.1.9, 2.3.1.16), no gene assigned.
Subsystem: Fatty acid elongation

- H2O + NAD + p-Hydroxybenzaldehyde => NADH + 2 H+ + 4-Hydroxybenzoate in the cytosol. 4-hydroxybenzaldehyde:NAD+ oxidoreductase (EC 1.2.1.28, 1.2.1.64, 1.2.1.67), no gene assigned.
Subsystem: Toluene degradation

- 4-Hydroxy-2-ketopimelate <=> Pyruvate + 4-Oxobutanoate in the cytosol. 4-hydroxy-2-oxo-heptandioate succinate semialdehyde-lyase (EC 4.1.2.-), no gene assigned.
- H+ + 5-Carboxy-2-oxohept-3-enedioate => CO2 + 2-Oxohept-3-enedioate in the cytosol. 5-Oxopent-3-ene-1,2,5-tricarboxylate carboxy-lyase (EC 4.1.1.68), no gene assigned.
Subsystem: 4-hydroxyphenylacetate degradation

- NADH + H+ + 5-Dehydrogluconate => NAD + GLCN in the cytosol. D-Gluconate:NAD+ 5-oxidoreductase (EC 1.1.1.69), no gene assigned.
- NADPH + H+ + 5-Dehydrogluconate => NADP + GLCN in the cytosol. D-Gluconate:NADP+ 5-oxidoreductase (EC 1.1.1.69), no gene assigned.
Subsystem: L-idonate degradation

- ATP + Sedoheptulose7-phosphate => ADP + Sedoheptulose 1,7-bisphosphate in the cytosol. ATP:Sedoheptulose 7-phosphate 1-phosphotransferase (EC 2.7.1.11), no gene assigned.
Subsystem: sedoheptulose bisphosphate bypass

- Pyruvate + L-Aspartate4-semialdehyde => 2 H2O + H+ + Dihydrodipicolinate in the cytosol. L-Aspartate-4-semialdehyde hydro-lyase (adding pyruvate and (EC 4.2.1.52), no gene assigned.
Subsystem: L-lysine biosynthesis I

- Succinyl-CoA + Itaconate <=> Succinate + Itaconyl-CoA in the cytosol. Succinyl-CoA:citramalate CoA-transferase (EC 2.8.3.7), no gene assigned.
Subsystem: C5-Branched dibasic acid metabolism

- O-Acetyl-L-serine + Selenide <=> Acetate + H+ + Selenocysteine in the cytosol. O3-Acetyl-L-serine acetate-lyase (adding hydrogen sulfide) (EC 2.5.1.47), no gene assigned.
Subsystem: superpathway of seleno-compound metabolism

- H2O + Leukotriene C4 <=> L-Glutamate + LTD4 in the cytosol. (5-Glutamyl)-peptide:amino-acid 5-glutamyltransferase (EC 2.3.2.2), no gene assigned.
Subsystem: arachidonate metabolites biosynthesis

- S-Adenosyl-L-methionine + Zymosterol => S-Adenosyl-homocysteine + H+ + Fecosterol in the cytosol. S-Adenosyl-L-methionine:zymosterol C-methyltransferase (EC 2.1.1.41), no gene assigned.
- S-Adenosyl-L-methionine + Cycloartenol => S-Adenosyl-homocysteine + H+ + 24-Methylenecycloartanol in the cytosol. rxn07312 (EC 2.1.1.41), no gene assigned.
Subsystem: Steroid biosynthesis

- 3 H2O + 7,8-Dihydroneopterin 3'-triphosphate => 3 Phosphate + 3 H+ + Dihydroneopterin in the cytosol. 2-Amino-4-hydroxy-6-(erythro-1,2,3-trihydroxypropyl) (EC 3.1.3.1), no gene assigned.
Subsystem: Folate biosynthesis

- H2O + 3-Ketolactose => beta-D-Glucose + 3-Keto-beta-D-galactose in the cytosol. 3-Ketolactose galactohydrolase (EC 3.2.1.23), no gene assigned.
Subsystem: lactose degradation II

- H2O + Selenocystathionine => NH3 + Pyruvate + Selenohomocysteine in the cytosol. Selenocystathionine L-homocysteine-lyase (deaminating) (EC 4.4.1.8), no gene assigned.
Subsystem: Selenocompound metabolism

- H2O + beta-D-Glucosyl-2-coumarinate => D-Glucose + 2-Coumarinate in the cytosol. beta-D-Glucosyl-2-coumarinate glucohydrolase (EC 3.2.1.21), no gene assigned.
Subsystem: Phenylpropanoid biosynthesis

- O2 + DDE => 1,1-Dichloro-2-(dihydroxy-4'-chlorophenyl)-2-(4'- chlorophenyl)ethylene in the cytosol. rxn03772, no gene assigned.
Subsystem: DDT degradation

- Ethylamine + N-Isopropylammelide => H2O + H+ + Hydroxyatrazine in the cytosol. 4-(Ethylamino)-2-hydroxy-6-(isopropylamino)-1,3,5-triazine (EC 3.5.99.3), no gene assigned.
- H2O + 2-Chloro-4-hydroxy-6-amino-1,3,5-triazine <=> H+ + Cl- + Ammelide in the cytosol. 4-(ethylamino)-2-hydroxy-6-(isopropylamino)-1,3,5-triazine (EC 3.5.99.3), no gene assigned.
Subsystem: Atrazine degradation

- UDP-N-acetyl-D-mannosamine + Undecaprenyl diphospho N-acetyl-glucosamine <=> UDP + N-Acetyl-beta-D-mannosaminyl-1,4-N-acetyl-D- glucosaminyldiphosphoundecaprenol in the cytosol. UDP-N-acetyl-D-mannosamine:N-acetyl-beta-D- (EC 2.4.1.187), no gene assigned.
Subsystem: poly(ribitol phosphate) wall teichoic acid biosynthesis I (B. subtilis)

- NADPH + H+ + Acetoacetyl-CoA => NADP + 3-Hydroxybutanoyl-CoA in the cytosol. (S)-3-Hydroxybutanoyl-CoA:NADP+ oxidoreductase (EC 1.1.1.157), no gene assigned.
Subsystem: acetyl-CoA fermentation to butanoate II

- H2O + Benzamide => NH3 + Benzoate in the cytosol. Acylamide aminohydrolase (EC 3.5.1.4), no gene assigned.
- 2 H2O + Cyanobenzene <=> NH3 + Benzoate in the cytosol. Nitrile aminohydrolase (EC 3.5.5.1), no gene assigned.
Subsystem: Aminobenzoate degradation

- H2O + NAD + Perillaldehyde => NADH + 2 H+ + Perillic acid in the cytosol. Aldehyde:NAD+ oxidoreductase (EC 1.2.1.3), no gene assigned.
Subsystem: Limonene and pinene degradation

- ribose-5-phosphate + Aminofructose 6-phosphate => Sedoheptulose7-phosphate + Iminoerythrose 4-phosphate in the cytosol. sedoheptulose-7-phosphate:D-glyceraldehyde-3-phosphate (EC 2.2.1.1), no gene assigned.
Subsystem: Biosynthesis of ansamycins

- NADH + H+ + 1-Naphthaldehyde => NAD + 1-Naphthalenemethanol in the cytosol. alcohol:NAD+ oxidoreductase (EC 1.1.1.1), no gene assigned.
- NADH + H+ + 2-Naphthaldehyde => NAD + (2-Naphthyl)methanol in the cytosol. alcohol:NAD+ oxidoreductase (EC 1.1.1.1), no gene assigned.
Subsystem: Naphthalene degradation

- ATP + CoA + H+ + Myristic acid => PPi + AMP + Myristoyl-CoA in the cytosol. fatty-acid--CoA ligase (tetradecanoate) (EC 6.2.1.3), no gene assigned.
Subsystem: long-chain fatty acid activation

- Acyl-CoA + 1-Alkyl-sn-glycero-3-phosphate => CoA + 2-Acyl-1-alkyl-sn-glycero-3-phosphate in the cytosol. Acetyl-CoA:1-alkyl-sn-glycero-3-phosphate 2-O-acetyltransferase (EC 2.3.1.51), no gene assigned.
Subsystem: Ether lipid metabolism

- H2O + Penam => H+ + Penicilloic acid in the cytosol. Penicillin hydrolase (EC 3.5.2.6), no gene assigned.
Subsystem: Penicillin and cephalosporin biosynthesis

- 2 ATP + NH3 + H2CO3 => 2 ADP + Phosphate + H+ + Carbamoylphosphate in the cytosol. rxn07456 (EC 6.3.5.5), no gene assigned.
Subsystem: UREA CYCLE

- H2O + Ala-Ala <=> 2 D-Alanine in the cytosol. D-Ala-D-Ala dipeptidase (EC 3.4.13.22, 3.4.17.14), no gene assigned.
Subsystem: vancomycin resistance I

- NADPH + H+ + 3-Oxostearoyl-CoA => NADP + 3-Hydroxystearoyl-CoA in the cytosol. rxn07573 (EC 1.1.1.-), no gene assigned.
Subsystem: Biosynthesis of unsaturated fatty acids

- UDP-N-acetylglucosamine + Undecaprenylphosphate <=> UMP + Undecaprenyl diphospho N-acetyl-glucosamine in the cytosol. UDP-N-acetylglucosamine:undecaprenylphosphate N-acetylglucosamine -1-phosphate transferase (EC 2.7.8.33), no gene assigned.
Subsystem: enterobacterial common antigen biosynthesis

- H2O + Palmitoyl-ACP => H+ + Palmitate + ACP in the cytosol. fatty-acyl-ACP hydrolase (EC 3.1.2.14), no gene assigned.
Subsystem: superpathway of fatty acid biosynthesis II (plant)

- NADPH + H+ + 2-Aceto-2-hydroxybutanoate => NADP + 2,3-Dihydroxy-3-methylvalerate in the cytosol. ketol-acid reductoisomerase (2-Acetolactate) (EC 1.1.1.86), no gene assigned.
Subsystem: superpathway of branched chain amino acid biosynthesis

- Glycerol-3-phosphate + strcoa => CoA + 1-octadecanoyl-sn-glycerol 3-phosphate in the cytosol. stearoyl-glycerol-3-phosphate O-acyltransferase (EC 2.3.1.15), no gene assigned.
Subsystem: superpathway of phospholipid biosynthesis I (bacteria)

- H2O + Luteolin 7-O-[beta-D-glucuronosyl-(1->2)-beta-D-glucuronide]-4'-O-beta-D- glucuronide => Glucuronate + Luteolin 7-O-beta-D-diglucuronide in the cytosol. beta-D-glucuronoside glucuronosohydrolase (EC 3.2.1.31), no gene assigned.
Subsystem: Flavone and flavonol biosynthesis

- Leukotriene C4 + Amino acid <=> LTD4 + 5-L-Glutamyl amino acid in the cytosol. (5-Glutamyl)-peptide:amino-acid 5-glutamyltransferase (EC 2.3.2.2), no gene assigned.
Subsystem: Arachidonic acid metabolism

- NADP + L-Sorbosonate <=> NADPH + H+ + 2,5-diketo-D-gluconate in the cytosol. 2-dehydro-L-idonate:NADP+ 5-oxidoreductase (EC 1.1.1.274), no gene assigned.
Subsystem: ketogluconate metabolism

- ADP [cytosol] + Phosphate [cytosol] + 4 H+ [extracellularC] => H2O [cytosol] + ATP [cytosol] + 3 H+ [cytosol]. ATP synthase (four protons for one ATP) (periplasm) (EC 3.6.3.14, 7.1.2.2), no gene assigned.
Subsystem: ATP biosynthesis

- ADP + Phosphate + Isovaleryl-CoA => ATP + CoA + Isovaleric acid in the cytosol. 4-Methyl-2-oxopentanoate:NAD+ oxidoreductase (EC 1.2.1.25), no gene assigned.
Subsystem: L-leucine degradation I